# Cell wall organisation > pectin > rhamnogalacturonan I

Organism: Amborella trichopoda
Source: MapMan bin assignment (PLAZA 5.0)

Cell wall organisation > pectin > rhamnogalacturonan I > biosynthesis (6):
- ATR0068G056
- ATR0564G427
- ATR0691G216
- ATR0752G221
- ATR0794G071
- ATR0824G001

Cell wall organisation > pectin > rhamnogalacturonan I > modification and degradation (20):
- ATR0796G274
- ATR0069G046
- ATR0716G096
- ATR0115G027
- ATR0709G090
- ATR0706G240
- ATR0681G059
- ATR0807G048
- ATR0564G288
- ATR0026G050
- ATR0945G001
- ATR0796G150
- ATR0737G063
- ATR0109G009
- ATR0737G025
- ATR1096G009
- ATR0021G043
- ATR0144G023
- ATR0665G215
- ATR0564G370

Identifier: 21.3.2
Parent bin: Cell wall organisation > pectin
Child terms with annotated genes: Cell wall organisation > pectin > rhamnogalacturonan I > biosynthesis (6); Cell wall organisation > pectin > rhamnogalacturonan I > modification and degradation (20)
